Organism: Sus scrofa

Inferred computationally, by protein orthology, from the curated human pathway; names of forms and residue numbers follow that pathway's proteins.

Steps, following the curated links (steps without a link are placed after those that make their inputs):

Reaction 1: Assembly of IFT A complex
Reaction: WDR35 + IFT43 + IFT140 + TTC21B + IFT122 + WDR19 -> IFT A
Takes place in: cilium
Where:
  IFT A = complex of WDR35, IFT43, IFT140, TTC21B, IFT122, WDR19
PMID: 20889716, 15523559, 16435301, 22118932, 19450523, 9852153

Reaction 2: Assembly of the anterograde IFT train
Reaction: dynein-2 + active kinesin-2 motors + IFT A + IFT B -> anterograde IFT trains
Takes place in: cilium
Where:
  dynein-2 = complex of DNYC2H1 dimer, 2 dynein-2 light chains, DYNC2I1, DYNC2I2, 2 DYNC2LI1
  DNYC2H1 dimer = complex of 2 Ghost homologue of DYNC2H1
  dynein-2 light chains = any of DYNLL1, DYNLL2, DYNLRB1, DYNLRB2, DYNLT5, DYNLT2B, DYNLT2
  active kinesin-2 motors = complex of acetylated microtubule, Kinesin-2 motors
  Kinesin-2 motors = any of Kinesin-2, KIF17 dimer
  Kinesin-2 = complex of KIF3A partners, KIFAP3, KIF3A
  KIF3A partners = any of KIF3B, KIF3C
  KIF17 dimer = complex of 2 KIF17
  IFT B = complex of IFT20, IFT B*
  IFT B* = complex of TRAF3IP1 (IFT54), IFT52, IFT46, IFT56, IFT172, IFT88, IFT81, Ghost homologue of TTC30, IFT25, IFT27, IFT22, CLUAP (IFT38), IFT74, IFT57, IFT80
  anterograde IFT trains = complex of dynein-2, active kinesin-2 motors, IFT A, IFT B
PMID: 16782012, 16049494, 20530210, 19805633, 20526328, 19384852, 8516294, 22922713, 16492809, 18304522, 24296415, 21936775, 15231740, 19147001, 8522608, 17574030, 9585417, 9114011, 15489852
Leads to: step 3

Reaction 3: Anterograde IFT
Reaction: anterograde IFT trains [cilium] -> anterograde IFT trains [ciliary tip]
PMID: 23990561, 24596149, 19450523, 17312020, 18852297, 24616010
Leads to: step 4

Reaction 4: The anterograde IFT train dissociates
Reaction: anterograde IFT trains [ciliary tip] -> Kinesin-2 motors [ciliary tip] + acetylated microtubule [axonemal microtubule] + IFT A [ciliary tip] + dynein-2 [ciliary tip] + IFT B [ciliary tip]
PMID: 22992454, 19805633, 21427764, 23945166, 11285270, 25443296
Leads to: step 5

Reaction 5: Assembly of the retrograde IFT train
Reaction: Kinesin-2 motors + IFT A + active dynein-2 motors + IFT B -> retrograde IFT trains
Takes place in: ciliary tip
Where:
  active dynein-2 motors = complex of acetylated microtubule, dynein-2
  retrograde IFT trains = complex of Kinesin-2 motors, IFT A, active dynein-2 motors, IFT B
PMID: 20889716, 22992454, 15269286, 22118932, 25205765, 21427764, 19450523, 9585416, 11285270, 10069812, 19720863, 9852153
Leads to: step 6

Reaction 6: Retrograde IFT
Reaction: retrograde IFT trains [ciliary tip] -> retrograde IFT trains [cilium]
PMID: 19450523
Leads to: step 7

Reaction 7: The retrograde IFT train dissociates
Reaction: retrograde IFT trains [cilium] -> acetylated microtubule [axonemal microtubule] + dynein-2 [cilium] + IFT A [cilium] + Kinesin-2 motors [cilium] + IFT B [cilium]
PMID: 22992454, 21427764, 19450523, 11285270

Reaction 8: TNPO1 binds KIF17 dimer
Reaction: TNPO1 + KIF17 dimer -> KIF17 dimer:TNPO1
Takes place in: cytosol
Where:
  KIF17 dimer:TNPO1 = complex of TNPO1, KIF17 dimer
PMID: 16782012, 16049494, 20530210, 15523559, 20526328, 20526327, 19384852, 18180368, 18304522, 21936775
Leads to: step 9

Reaction 9: KIF17 enters the cilium
Reaction: KIF17 dimer:TNPO1 [cytosol] -> KIF17 dimer:TNPO1 [cilium]
PMID: 20526328

Reaction 10: TRIP11:IFT20 dissociates
Reaction: IFT20:TRIP11 -> IFT20 + TRIP11
Takes place in: Golgi membrane
Where:
  IFT20:TRIP11 = complex of IFT20, TRIP11
PMID: 18364699, 16775004, 19253336, 18369462, 19112494

Members (38): DYNC2I1, DYNC2I2, DYNC2LI1, DYNLL1, DYNLL2, DYNLRB1, DYNLRB2, DYNLT2, DYNLT2B, DYNLT5, IFT122, IFT140, IFT172, IFT20, IFT22, IFT25, IFT27, IFT38, IFT43, IFT46, IFT52, IFT54, IFT56, IFT57, IFT74, IFT80, IFT81, IFT88, KIF17, KIF3A, KIF3B, KIF3C, KIFAP3, TNPO1, TRIP11, TTC21B, WDR19, WDR35

Name of the pathway: Intraflagellar transport
Reactome R-SSC-5620924; GO: intraciliary transport involved in cilium assembly (GO:0035735)

Parent pathway: Assembly of the 9+0 primary cilium

PMID: 16229832, 16049494, 22118932, 21427764, 19450523, 23945166, 24296415, 15231740, 16775004, 17574030, 18327258, 17314406, 16061793